Purine nucleoside salvage in Caldimicrobium thiodismutans

Class: Purine metabolism. Proteins placed by automatic annotation (unreviewed entries).

Other members. Genes: THC_0161 (A0A0U5AP01)
